Organism: Glycine max
Source: MapMan bin assignment (MapMan store resource 533)

Genes assigned to this bin (1):
- LOC100810326 (uncharacterized LOC100810326)

MapMan bin: Carbohydrate metabolism > starch metabolism > degradation > phosphorylation > regulatory protein (LESV)
Identifier: 3.2.3.1.4
Parent bin: Carbohydrate metabolism > starch metabolism > degradation > phosphorylation
